Nutrient uptake > metal homeostasis > iron > chelation-based strategy uptake > phytosiderophore biosynthesis
Gossypium hirsutum, MapMan bin assignment (PLAZA 5.0)

Identifier: 25.4.2.2.1
Parent bin: Nutrient uptake > metal homeostasis > iron > chelation-based strategy uptake
Child terms with annotated genes: Nutrient uptake > metal homeostasis > iron > chelation-based strategy uptake > phytosiderophore biosynthesis > nicotianamine synthase (10)

Nutrient uptake > metal homeostasis > iron > chelation-based strategy uptake > phytosiderophore biosynthesis > nicotianamine synthase (10):
- Gohir.A11G273400
- Gohir.A05G005400
- Gohir.D11G283500
- Gohir.D13G182200
- Gohir.A08G023100
- Gohir.D05G006200
- Gohir.A08G205700
- Gohir.D08G033600
- Gohir.A13G175900
- Gohir.D08G222700
